L-methionine biosynthesis via de novo pathway in Siminovitchia fortis

Class: Amino-acid biosynthesis. Proteins placed by automatic annotation (unreviewed entries).

Sub-pathway: L-homoserine from L-aspartate
Step 1 of 3: aspartate kinase (EC 2.7.2.4). Genes: D4N35_015880 (A0A443IK82), dapG (D4N35_003105, A0A443J159)
  L-aspartate + ATP = 4-phospho-L-aspartate + ADP [RHEA:23776]
Step 2 of 3: aspartate-semialdehyde dehydrogenase (EC 1.2.1.11). Genes: asd (D4N35_003100, A0A443J0N0)
  L-aspartate 4-semialdehyde + phosphate + NADP(+) = 4-phospho-L-aspartate + NADPH + H(+) [RHEA:24284]
Step 3 of 3: homoserine dehydrogenase (EC 1.1.1.3). Genes: D4N35_005795 (A0A451GCB5)
  L-homoserine + NADP(+) = L-aspartate 4-semialdehyde + NADPH + H(+) [RHEA:15761]

Sub-pathway: L-methionine from L-homocysteine (MetE route)
Step 1 of 1: 5-methyltetrahydropteroyltriglutamate--homocysteine S-methyltransferase (EC 2.1.1.14). Genes: metE (D4N35_006720, A0A451GBU5)
  5-methyltetrahydropteroyltri-L-glutamate + L-homocysteine = tetrahydropteroyltri-L-glutamate + L-methionine [RHEA:21196]

Sub-pathway: O-acetyl-L-homoserine from L-homoserine
Step 1 of 1: homoserine O-acetyltransferase (EC 2.3.1.31). Genes: metA (D4N35_011740, A0A443IQH7)
  L-homoserine + acetyl-CoA = O-acetyl-L-homoserine + CoA [RHEA:13701]
